AGORA2 Brevundimonas bacteroides DSM 4726: Ubiquinone and other terpenoid-quinone biosynthesis
Organism: Brevundimonas bacteroides DSM 4726
8 reactions and 9 genes.

1. oxidoreductase, EC 1.14.13.-
   2-Octaprenyl-3-methyl-6-methoxy-1,4-benzoquinone + Nicotinamide adenine dinucleotide phosphate - reduced + O2 → Water + Nicotinamide adenine dinucleotide phosphate + 2-Octaprenyl-3-methyl-5-hydroxy-6-methoxy-1,4-benzoquinone  (cytosol)
   Genes: g.240103.CDS.207

2. 2-octaprenyl-6-methoxyphenol hydroxylase, EC 1.14.13.-
   2-Octaprenyl-6-methoxyphenol + O2 → 2-Octaprenyl-6-methoxy-1,4-benzoquinone + Water  (cytosol)
   Genes: g.240103.CDS.139

3. S-adenosylmethione:2-demthylmenaquinone methyltransferase (menaquinone 8)
   2-Demethylmenaquinone 8 + S-Adenosyl-L-methionine ⇌ S-Adenosyl-L-homocysteine + proton + Menaquinone 8  (cytosol)
   Genes: g.240103.CDS.45

4. 2-heptaprenyl-1,4-naphthoquinone methyltransferase (EC 2.1.1.163), EC 2.1.1.-
   S-Adenosyl-L-methionine + Demethylphylloquinone ⇌ S-Adenosyl-L-homocysteine + proton + phylloquinone  (cytosol)
   Genes: g.240103.CDS.45

5. Hydroxybenzoate octaprenyltransferase, EC 2.5.1.39
   4-hydroxybenzoate + all-trans-Octaprenyl diphosphate → 3-Octaprenyl-4-hydroxybenzoate + Diphosphate  (cytosol)
   Genes: g.240103.CDS.1278

6. Octaprenyl-hydroxybenzoate decarboxylase, EC 4.1.1.-
   3-Octaprenyl-4-hydroxybenzoate + proton → 2-Octaprenylphenol + Carbon dioxide  (cytosol)
   Genes: g.240103.CDS.3147 or g.240103.CDS.251

7. R04987, EC 1.14.13.-
   2-Octaprenylphenol + proton + Nicotinamide adenine dinucleotide phosphate - reduced + O2 → 2-Octaprenyl-6-hydroxyphenol + Water + Nicotinamide adenine dinucleotide phosphate  (cytosol)
   Genes: g.240103.CDS.153 or g.240103.CDS.1602

8. naphthoate synthase, EC 4.1.3.36
   O-Succinylbenzoyl-CoA → Coenzyme A + 1,4-Dihydroxy-2-naphthoate  (cytosol)
   Genes: g.240103.CDS.2692

Genes: g.240103.CDS.207, g.240103.CDS.139, g.240103.CDS.45, g.240103.CDS.1278, g.240103.CDS.153, g.240103.CDS.1602, g.240103.CDS.2692, g.240103.CDS.3147, g.240103.CDS.251